Organism: Hordeum vulgare
Source: MapMan bin assignment (PLAZA 5.0)

Abscisic acid (46):
Horvu_MOREX_1H01G205800, Horvu_MOREX_1H01G283300, Horvu_MOREX_1H01G316200, Horvu_MOREX_1H01G397800, Horvu_MOREX_1H01G450700, Horvu_MOREX_1H01G518000, Horvu_MOREX_1H01G616300, Horvu_MOREX_2H01G092900, Horvu_MOREX_2H01G155500, Horvu_MOREX_2H01G353000, Horvu_MOREX_2H01G381900, Horvu_MOREX_2H01G382100, Horvu_MOREX_2H01G471600, Horvu_MOREX_2H01G550400, Horvu_MOREX_2H01G623800, Horvu_MOREX_2H01G691000, Horvu_MOREX_3H01G027100, Horvu_MOREX_3H01G193100, Horvu_MOREX_3H01G200900, Horvu_MOREX_3H01G301000, Horvu_MOREX_3H01G400900, Horvu_MOREX_3H01G544200, Horvu_MOREX_4H01G302100, Horvu_MOREX_4H01G330400, Horvu_MOREX_4H01G337000,
Horvu_MOREX_4H01G341400, Horvu_MOREX_5H01G038800, Horvu_MOREX_5H01G068700, Horvu_MOREX_5H01G201400, Horvu_MOREX_5H01G361300, Horvu_MOREX_5H01G393800, Horvu_MOREX_5H01G546400, Horvu_MOREX_5H01G609600, Horvu_MOREX_5H01G609700, Horvu_MOREX_5H01G610100, Horvu_MOREX_5H01G658200, Horvu_MOREX_5H01G728500, Horvu_MOREX_6H01G415700, Horvu_MOREX_7H01G156100, Horvu_MOREX_7H01G456200, Horvu_MOREX_7H01G501200, Horvu_MOREX_7H01G513000, Horvu_MOREX_7H01G640200, Horvu_MOREX_7H01G683900, Horvu_MOREX_Un01G014900, Horvu_MOREX_Un01G050200

Signalling peptides (170):
Horvu_MOREX_4H01G021200 Horvu_MOREX_7H01G459900 Horvu_MOREX_3H01G530100 Horvu_MOREX_1H01G478700 Horvu_MOREX_7H01G459700 Horvu_MOREX_2H01G383900 Horvu_MOREX_5H01G012000 Horvu_MOREX_3H01G664300 Horvu_MOREX_6H01G428400 Horvu_MOREX_1H01G174100 Horvu_MOREX_4H01G255800 Horvu_MOREX_2H01G493000 Horvu_MOREX_4H01G319100 Horvu_MOREX_3H01G172400 Horvu_MOREX_5H01G694600 Horvu_MOREX_1H01G559300 Horvu_MOREX_4H01G303300 Horvu_MOREX_5H01G595700 Horvu_MOREX_2H01G521500 Horvu_MOREX_4H01G001000 Horvu_MOREX_6H01G358100 Horvu_MOREX_3H01G497100 Horvu_MOREX_1H01G446600 Horvu_MOREX_2H01G690300 Horvu_MOREX_6H01G440000
Horvu_MOREX_5H01G312600 Horvu_MOREX_7H01G068000 Horvu_MOREX_1H01G471700 Horvu_MOREX_1H01G478900 Horvu_MOREX_2H01G282500 Horvu_MOREX_3H01G077000 Horvu_MOREX_2H01G720600 Horvu_MOREX_4H01G101500 Horvu_MOREX_1H01G174200 Horvu_MOREX_4H01G397200 Horvu_MOREX_2H01G754100 Horvu_MOREX_1H01G559200 Horvu_MOREX_5H01G377500 Horvu_MOREX_3H01G180600 Horvu_MOREX_6H01G485700 Horvu_MOREX_1H01G478800 Horvu_MOREX_5H01G413500 Horvu_MOREX_2H01G702600 Horvu_MOREX_7H01G497900 Horvu_MOREX_4H01G271700 Horvu_MOREX_6H01G428900 Horvu_MOREX_7H01G587800 Horvu_MOREX_3H01G435500 Horvu_MOREX_5H01G576600 Horvu_MOREX_4H01G342900
Horvu_MOREX_1H01G521900 Horvu_MOREX_2H01G364500 Horvu_MOREX_3H01G582200 Horvu_MOREX_7H01G322800 Horvu_MOREX_4H01G133700 Horvu_MOREX_6H01G429000 Horvu_MOREX_4H01G329700 Horvu_MOREX_5H01G130600 Horvu_MOREX_5H01G494500 Horvu_MOREX_7H01G246100 Horvu_MOREX_1H01G194100 Horvu_MOREX_3H01G435100 Horvu_MOREX_6H01G158300 Horvu_MOREX_5H01G639400 Horvu_MOREX_7H01G730000 Horvu_MOREX_7H01G547600 Horvu_MOREX_1H01G054900 Horvu_MOREX_3H01G579400 Horvu_MOREX_2H01G502300 Horvu_MOREX_3H01G435400 Horvu_MOREX_2H01G082900 Horvu_MOREX_2H01G593600 Horvu_MOREX_2H01G328600 Horvu_MOREX_7H01G616000 Horvu_MOREX_6H01G429100
Horvu_MOREX_3H01G609100 Horvu_MOREX_3H01G665300 Horvu_MOREX_7H01G472300 Horvu_MOREX_7H01G187800 Horvu_MOREX_5H01G577800 Horvu_MOREX_3H01G205000 Horvu_MOREX_3H01G221700 Horvu_MOREX_5H01G462300 Horvu_MOREX_6H01G429300 Horvu_MOREX_3H01G211300 Horvu_MOREX_1H01G394900 Horvu_MOREX_2H01G478300 Horvu_MOREX_6H01G147500 Horvu_MOREX_6H01G349000 Horvu_MOREX_1H01G573500 Horvu_MOREX_1H01G560800 Horvu_MOREX_5H01G225700 Horvu_MOREX_2H01G012300 Horvu_MOREX_1H01G527700 Horvu_MOREX_1H01G364200 Horvu_MOREX_5H01G130700 Horvu_MOREX_4H01G030800 Horvu_MOREX_2H01G233700 Horvu_MOREX_6H01G428600 Horvu_MOREX_2H01G637300
Horvu_MOREX_6H01G530000 Horvu_MOREX_6H01G317200 Horvu_MOREX_6H01G429400 Horvu_MOREX_3H01G162000 Horvu_MOREX_2H01G128900 Horvu_MOREX_4H01G503300 Horvu_MOREX_2H01G556400 Horvu_MOREX_1H01G157200 Horvu_MOREX_6H01G231900 Horvu_MOREX_7H01G566900 Horvu_MOREX_2H01G368700 Horvu_MOREX_4H01G004300 Horvu_MOREX_3H01G706700 Horvu_MOREX_4H01G060500 Horvu_MOREX_6H01G053100 Horvu_MOREX_3H01G227000 Horvu_MOREX_2H01G739100 Horvu_MOREX_2H01G487500 Horvu_MOREX_6H01G223600 Horvu_MOREX_3H01G025600 Horvu_MOREX_6H01G593900 Horvu_MOREX_4H01G424900 Horvu_MOREX_4H01G371400 Horvu_MOREX_1H01G165600 Horvu_MOREX_7H01G546100
Horvu_MOREX_6H01G509200 Horvu_MOREX_4H01G522300 Horvu_MOREX_3H01G101800 Horvu_MOREX_4H01G084900 Horvu_MOREX_5H01G011900 Horvu_MOREX_4H01G107200 Horvu_MOREX_6H01G601500 Horvu_MOREX_2H01G085400 Horvu_MOREX_2H01G714700 Horvu_MOREX_2H01G744500 Horvu_MOREX_1H01G030000 Horvu_MOREX_1H01G483600 Horvu_MOREX_4H01G107100 Horvu_MOREX_6H01G428800 Horvu_MOREX_1H01G376200 Horvu_MOREX_2H01G007000 Horvu_MOREX_2H01G485600 Horvu_MOREX_2H01G444300 Horvu_MOREX_5H01G302700 Horvu_MOREX_3H01G234500 Horvu_MOREX_7H01G286600 Horvu_MOREX_1H01G448200 Horvu_MOREX_2H01G487300 Horvu_MOREX_6H01G327500 Horvu_MOREX_3H01G238300
Horvu_MOREX_4H01G488100 Horvu_MOREX_5H01G013600 Horvu_MOREX_1H01G560000 Horvu_MOREX_4H01G193600 Horvu_MOREX_1H01G073800 Horvu_MOREX_2H01G134900 Horvu_MOREX_1H01G166800 Horvu_MOREX_2H01G367500 Horvu_MOREX_2H01G524200 Horvu_MOREX_Un01G066500 Horvu_MOREX_3H01G143300 Horvu_MOREX_1H01G546200 Horvu_MOREX_4H01G526700 Horvu_MOREX_3H01G679100 Horvu_MOREX_7H01G615900 Horvu_MOREX_2H01G516500 Horvu_MOREX_6H01G429200 Horvu_MOREX_4H01G102400 Horvu_MOREX_3H01G665400 Horvu_MOREX_5H01G151600

Auxin (116):
Horvu_MOREX_1H01G115900 Horvu_MOREX_1H01G139800 Horvu_MOREX_1H01G147500 Horvu_MOREX_1H01G147700 Horvu_MOREX_1H01G148400 Horvu_MOREX_1H01G164700 Horvu_MOREX_1H01G165000 Horvu_MOREX_1H01G165300 Horvu_MOREX_1H01G169800 Horvu_MOREX_1H01G192400 Horvu_MOREX_1H01G421800 Horvu_MOREX_1H01G431800 Horvu_MOREX_1H01G453200 Horvu_MOREX_1H01G463200 Horvu_MOREX_1H01G467900 Horvu_MOREX_1H01G504000 Horvu_MOREX_1H01G555800 Horvu_MOREX_1H01G588600 Horvu_MOREX_2H01G010700 Horvu_MOREX_2H01G233000 Horvu_MOREX_2H01G422700 Horvu_MOREX_2H01G479800 Horvu_MOREX_2H01G495400 Horvu_MOREX_2H01G534500 Horvu_MOREX_2H01G697400
Horvu_MOREX_2H01G716600 Horvu_MOREX_2H01G727800 Horvu_MOREX_2H01G737900 Horvu_MOREX_2H01G738000 Horvu_MOREX_2H01G743200 Horvu_MOREX_2H01G794400 Horvu_MOREX_3H01G102500 Horvu_MOREX_3H01G124700 Horvu_MOREX_3H01G145900 Horvu_MOREX_3H01G156000 Horvu_MOREX_3H01G194500 Horvu_MOREX_3H01G202300 Horvu_MOREX_3H01G231300 Horvu_MOREX_3H01G339500 Horvu_MOREX_3H01G341300 Horvu_MOREX_3H01G367500 Horvu_MOREX_3H01G402700 Horvu_MOREX_3H01G416200 Horvu_MOREX_3H01G422700 Horvu_MOREX_3H01G446800 Horvu_MOREX_3H01G468800 Horvu_MOREX_3H01G478100 Horvu_MOREX_3H01G492000 Horvu_MOREX_3H01G585900 Horvu_MOREX_3H01G681200
Horvu_MOREX_3H01G703200 Horvu_MOREX_4H01G104700 Horvu_MOREX_4H01G104800 Horvu_MOREX_4H01G155000 Horvu_MOREX_4H01G155100 Horvu_MOREX_4H01G175800 Horvu_MOREX_4H01G272800 Horvu_MOREX_4H01G347400 Horvu_MOREX_4H01G425400 Horvu_MOREX_4H01G456100 Horvu_MOREX_4H01G472100 Horvu_MOREX_4H01G489300 Horvu_MOREX_5H01G048500 Horvu_MOREX_5H01G084000 Horvu_MOREX_5H01G084400 Horvu_MOREX_5H01G172700 Horvu_MOREX_5H01G284200 Horvu_MOREX_5H01G364100 Horvu_MOREX_5H01G427900 Horvu_MOREX_5H01G442400 Horvu_MOREX_5H01G445900 Horvu_MOREX_5H01G447100 Horvu_MOREX_5H01G478800 Horvu_MOREX_5H01G521700 Horvu_MOREX_5H01G547600
Horvu_MOREX_5H01G552600 Horvu_MOREX_5H01G552900 Horvu_MOREX_5H01G557600 Horvu_MOREX_5H01G557900 Horvu_MOREX_5H01G627200 Horvu_MOREX_5H01G752800 Horvu_MOREX_6H01G126400 Horvu_MOREX_6H01G135600 Horvu_MOREX_6H01G473500 Horvu_MOREX_6H01G483100 Horvu_MOREX_6H01G557500 Horvu_MOREX_6H01G579700 Horvu_MOREX_6H01G610000 Horvu_MOREX_7H01G038300 Horvu_MOREX_7H01G068300 Horvu_MOREX_7H01G077000 Horvu_MOREX_7H01G077600 Horvu_MOREX_7H01G077700 Horvu_MOREX_7H01G077900 Horvu_MOREX_7H01G078000 Horvu_MOREX_7H01G078100 Horvu_MOREX_7H01G078200 Horvu_MOREX_7H01G078300 Horvu_MOREX_7H01G078400 Horvu_MOREX_7H01G119700
Horvu_MOREX_7H01G119900 Horvu_MOREX_7H01G120100 Horvu_MOREX_7H01G120300 Horvu_MOREX_7H01G142600 Horvu_MOREX_7H01G183600 Horvu_MOREX_7H01G201900 Horvu_MOREX_7H01G218800 Horvu_MOREX_7H01G313800 Horvu_MOREX_7H01G386000 Horvu_MOREX_7H01G440900 Horvu_MOREX_7H01G473400 Horvu_MOREX_7H01G493500 Horvu_MOREX_7H01G576300 Horvu_MOREX_7H01G625400 Horvu_MOREX_7H01G659600 Horvu_MOREX_Un01G094700

Brassinosteroid (37):
Horvu_MOREX_1H01G124700, Horvu_MOREX_1H01G197500, Horvu_MOREX_1H01G314700, Horvu_MOREX_1H01G332800, Horvu_MOREX_1H01G605000, Horvu_MOREX_2H01G012600, Horvu_MOREX_2H01G012800, Horvu_MOREX_2H01G012900, Horvu_MOREX_2H01G164100, Horvu_MOREX_2H01G248500, Horvu_MOREX_2H01G478400, Horvu_MOREX_2H01G773200, Horvu_MOREX_3H01G110800, Horvu_MOREX_3H01G118100, Horvu_MOREX_3H01G149100, Horvu_MOREX_3H01G155300, Horvu_MOREX_3H01G166300, Horvu_MOREX_3H01G170100, Horvu_MOREX_3H01G177700, Horvu_MOREX_3H01G319200, Horvu_MOREX_3H01G404600, Horvu_MOREX_3H01G524800, Horvu_MOREX_4H01G368000, Horvu_MOREX_4H01G481600, Horvu_MOREX_5H01G038100,
Horvu_MOREX_5H01G233700, Horvu_MOREX_5H01G299300, Horvu_MOREX_5H01G396000, Horvu_MOREX_5H01G545900, Horvu_MOREX_5H01G683800, Horvu_MOREX_6H01G248500, Horvu_MOREX_6H01G298500, Horvu_MOREX_6H01G511000, Horvu_MOREX_7H01G392400, Horvu_MOREX_7H01G450900, Horvu_MOREX_7H01G491000, Horvu_MOREX_7H01G518600

Cytokinin (80):
Horvu_MOREX_7H01G673700, Horvu_MOREX_4H01G468200, Horvu_MOREX_7H01G674000, Horvu_MOREX_3H01G459300, Horvu_MOREX_6H01G203600, Horvu_MOREX_6H01G260000, Horvu_MOREX_5H01G650300, Horvu_MOREX_1H01G266100, Horvu_MOREX_4H01G010400, Horvu_MOREX_4H01G009600, Horvu_MOREX_1H01G074100, Horvu_MOREX_4H01G010200, Horvu_MOREX_5H01G511800, Horvu_MOREX_6H01G259700, Horvu_MOREX_3H01G377400, Horvu_MOREX_4H01G009300, Horvu_MOREX_Un01G077100, Horvu_MOREX_5H01G746600, Horvu_MOREX_1H01G365500, Horvu_MOREX_6H01G479600, Horvu_MOREX_3H01G591900, Horvu_MOREX_2H01G591500, Horvu_MOREX_4H01G010300, Horvu_MOREX_1H01G261100, Horvu_MOREX_7H01G714300,
Horvu_MOREX_2H01G149200, Horvu_MOREX_1H01G539600, Horvu_MOREX_7H01G164000, Horvu_MOREX_3H01G396500, Horvu_MOREX_3H01G176500, Horvu_MOREX_7H01G685900, Horvu_MOREX_4H01G010500, Horvu_MOREX_3H01G661200, Horvu_MOREX_7H01G296900, Horvu_MOREX_1H01G513700, Horvu_MOREX_3H01G548800, Horvu_MOREX_2H01G591800, Horvu_MOREX_4H01G050500, Horvu_MOREX_7H01G683500, Horvu_MOREX_4H01G009700, Horvu_MOREX_6H01G540600, Horvu_MOREX_4H01G375200, Horvu_MOREX_7H01G712600, Horvu_MOREX_4H01G275800, Horvu_MOREX_3H01G125900, Horvu_MOREX_2H01G751900, Horvu_MOREX_5H01G306900, Horvu_MOREX_4H01G009500, Horvu_MOREX_3H01G165900, Horvu_MOREX_7H01G673600,
Horvu_MOREX_3H01G424600, Horvu_MOREX_6H01G349900, Horvu_MOREX_2H01G543900, Horvu_MOREX_7H01G072100, Horvu_MOREX_6H01G192800, Horvu_MOREX_6H01G605200, Horvu_MOREX_4H01G034300, Horvu_MOREX_4H01G009800, Horvu_MOREX_7H01G163900, Horvu_MOREX_3H01G304300, Horvu_MOREX_2H01G591600, Horvu_MOREX_2H01G546800, Horvu_MOREX_1H01G191100, Horvu_MOREX_5H01G233100, Horvu_MOREX_2H01G547100, Horvu_MOREX_7H01G163800, Horvu_MOREX_7H01G673300, Horvu_MOREX_2H01G461200, Horvu_MOREX_7H01G636700, Horvu_MOREX_7H01G504100, Horvu_MOREX_1H01G487600, Horvu_MOREX_7H01G673100, Horvu_MOREX_1H01G611800, Horvu_MOREX_3H01G176300, Horvu_MOREX_4H01G428700,
Horvu_MOREX_3H01G641700, Horvu_MOREX_4H01G010100, Horvu_MOREX_4H01G009200, Horvu_MOREX_2H01G591900, Horvu_MOREX_2H01G591700

Ethylene (41):
Horvu_MOREX_1H01G137500 Horvu_MOREX_1H01G137600 Horvu_MOREX_1H01G148100 Horvu_MOREX_1H01G408700 Horvu_MOREX_2H01G002600 Horvu_MOREX_2H01G109300 Horvu_MOREX_2H01G464800 Horvu_MOREX_2H01G477800 Horvu_MOREX_2H01G575000 Horvu_MOREX_2H01G741500 Horvu_MOREX_3H01G122200 Horvu_MOREX_3H01G399100 Horvu_MOREX_3H01G553500 Horvu_MOREX_3H01G562200 Horvu_MOREX_4H01G010800 Horvu_MOREX_4H01G037500 Horvu_MOREX_4H01G061100 Horvu_MOREX_4H01G096100 Horvu_MOREX_4H01G118900 Horvu_MOREX_4H01G277200 Horvu_MOREX_4H01G306200 Horvu_MOREX_4H01G550800 Horvu_MOREX_5H01G003400 Horvu_MOREX_5H01G276100 Horvu_MOREX_5H01G388600
Horvu_MOREX_5H01G388700 Horvu_MOREX_5H01G426200 Horvu_MOREX_5H01G500200 Horvu_MOREX_5H01G631300 Horvu_MOREX_5H01G713700 Horvu_MOREX_6H01G253300 Horvu_MOREX_6H01G441100 Horvu_MOREX_6H01G497900 Horvu_MOREX_6H01G498000 Horvu_MOREX_6H01G501800 Horvu_MOREX_6H01G585000 Horvu_MOREX_7H01G039600 Horvu_MOREX_7H01G303600 Horvu_MOREX_7H01G503300 Horvu_MOREX_7H01G527700 Horvu_MOREX_7H01G705900

Gibberellin (45):
Horvu_MOREX_3H01G185700, Horvu_MOREX_7H01G507200, Horvu_MOREX_4H01G003700, Horvu_MOREX_4H01G407100, Horvu_MOREX_2H01G029700, Horvu_MOREX_1H01G494200, Horvu_MOREX_1H01G176400, Horvu_MOREX_1H01G201300, Horvu_MOREX_3H01G436800, Horvu_MOREX_2H01G004400, Horvu_MOREX_1H01G443300, Horvu_MOREX_4H01G042500, Horvu_MOREX_3H01G061800, Horvu_MOREX_2H01G610300, Horvu_MOREX_7H01G363100, Horvu_MOREX_5H01G486400, Horvu_MOREX_1H01G403100, Horvu_MOREX_2H01G103200, Horvu_MOREX_3H01G558800, Horvu_MOREX_5H01G252600, Horvu_MOREX_7H01G243800, Horvu_MOREX_2H01G114800, Horvu_MOREX_3H01G341900, Horvu_MOREX_7H01G024500, Horvu_MOREX_7H01G737300,
Horvu_MOREX_3H01G565200, Horvu_MOREX_2H01G610000, Horvu_MOREX_2H01G610200, Horvu_MOREX_2H01G736000, Horvu_MOREX_1H01G559000, Horvu_MOREX_5H01G486500, Horvu_MOREX_3H01G148200, Horvu_MOREX_1H01G586800, Horvu_MOREX_7H01G614100, Horvu_MOREX_2H01G609600, Horvu_MOREX_4H01G156900, Horvu_MOREX_2H01G615400, Horvu_MOREX_7H01G737400, Horvu_MOREX_4H01G272900, Horvu_MOREX_1H01G385900, Horvu_MOREX_3H01G060900, Horvu_MOREX_5H01G252400, Horvu_MOREX_2H01G618100, Horvu_MOREX_5H01G744400, Horvu_MOREX_2H01G028300

Jasmonic acid (31):
Horvu_MOREX_1H01G469900 Horvu_MOREX_1H01G472400 Horvu_MOREX_1H01G522000 Horvu_MOREX_1H01G601400 Horvu_MOREX_2H01G210000 Horvu_MOREX_2H01G469800 Horvu_MOREX_2H01G590900 Horvu_MOREX_2H01G728300 Horvu_MOREX_2H01G728500 Horvu_MOREX_3H01G190600 Horvu_MOREX_3H01G518800 Horvu_MOREX_3H01G523200 Horvu_MOREX_4H01G167600 Horvu_MOREX_4H01G336200 Horvu_MOREX_4H01G373100 Horvu_MOREX_4H01G373200 Horvu_MOREX_4H01G445100 Horvu_MOREX_4H01G447400 Horvu_MOREX_4H01G483700 Horvu_MOREX_5H01G007400 Horvu_MOREX_5H01G227800 Horvu_MOREX_5H01G314000 Horvu_MOREX_5H01G583900 Horvu_MOREX_6H01G015500 Horvu_MOREX_6H01G223100
Horvu_MOREX_6H01G259000 Horvu_MOREX_6H01G507200 Horvu_MOREX_7H01G003600 Horvu_MOREX_7H01G031900 Horvu_MOREX_7H01G304400 Horvu_MOREX_7H01G571900

Salicylic acid (6):
Horvu_MOREX_2H01G572800 Horvu_MOREX_3H01G120500 Horvu_MOREX_3H01G449700 Horvu_MOREX_4H01G019200 Horvu_MOREX_5H01G323700 Horvu_MOREX_6H01G075500

Strigolactone (18):
Horvu_MOREX_2H01G598500, Horvu_MOREX_7H01G510200, Horvu_MOREX_7H01G118200, Horvu_MOREX_6H01G261800, Horvu_MOREX_4H01G143900, Horvu_MOREX_4H01G165900, Horvu_MOREX_7H01G389100, Horvu_MOREX_5H01G264600, Horvu_MOREX_3H01G079500, Horvu_MOREX_4H01G399300, Horvu_MOREX_7H01G579600, Horvu_MOREX_2H01G443200, Horvu_MOREX_4H01G466900, Horvu_MOREX_4H01G467000, Horvu_MOREX_3H01G614800, Horvu_MOREX_3H01G426200, Horvu_MOREX_7H01G565200, Horvu_MOREX_3H01G079400

MapMan bin: Phytohormone action
Identifier: 11
Child terms with annotated genes: Phytohormone action > abscisic acid (46); Phytohormone action > signalling peptides (170); Phytohormone action > auxin (116); Phytohormone action > brassinosteroid (37); Phytohormone action > cytokinin (80); Phytohormone action > ethylene (41); Phytohormone action > gibberellin (45); Phytohormone action > jasmonic acid (31); Phytohormone action > salicylic acid (6); Phytohormone action > strigolactone (18)
